Pathway: Methane metabolism - Microbacterium aurum
KEGG pathway maur00680
Organism: Microbacterium aurum (Prokaryotes > Bacteria > Actinomycetota > Microbacterium)
Projected from a reference pathway through KEGG orthologs, so not all of it need apply to this organism.
Class: Metabolism > Energy metabolism

[Serine biosynthesis, glycerate-3P => serine (module M00020, complete in this genome)]
1) 3-Phospho-D-glycerate => 3-Phosphonooxypyruvate. 3-Phospho-D-glycerate + NAD+ <=> 3-Phosphonooxypyruvate + NADH + H+ (R01513, EC 1.1.1.95). Catalysed by D-3-phosphoglycerate dehydrogenase / 2-oxoglutarate reductase: BOH66_08170, BOH66_14815.
2) 3-Phosphonooxypyruvate => O-Phospho-L-serine. O-Phospho-L-serine + 2-Oxoglutarate <=> 3-Phosphonooxypyruvate + L-Glutamate (R04173, EC 2.6.1.52). Catalysed by phosphoserine aminotransferase: BOH66_05730.
3) O-Phospho-L-serine => L-Serine. O-Phospho-L-serine + H2O <=> L-Serine + Orthophosphate (R00582, EC 3.1.3.3). Catalysed by phosphoserine phosphatase: BOH66_10560.

[Formaldehyde assimilation, ribulose monophosphate pathway (module M00345, partly present)]
1) D-Ribulose 5-phosphate + Formaldehyde => D-arabino-Hex-3-ulose 6-phosphate. Reaction R05338. No gene is listed for this step.
2) D-arabino-Hex-3-ulose 6-phosphate => D-Fructose 6-phosphate. Reaction R05339. No gene is listed for this step.
3) D-Fructose 6-phosphate => D-Fructose 1,6-bisphosphate. ATP + D-Fructose 6-phosphate <=> ADP + D-Fructose 1,6-bisphosphate (R00756, EC 2.7.1.11). Catalysed by ATP-dependent phosphofructokinase / diphosphate-dependent phosphofructokinase: BOH66_12015.
4) D-Fructose 1,6-bisphosphate <=> D-Glyceraldehyde 3-phosphate. D-Fructose 1,6-bisphosphate <=> Glycerone phosphate + D-Glyceraldehyde 3-phosphate (R01068, EC 4.1.2.13). Catalysed by fructose-bisphosphate aldolase, class II: BOH66_07175.

[Further reactions]
* Glycine => L-Serine. 5,10-Methylenetetrahydrofolate + Glycine + H2O <=> Tetrahydrofolate + L-Serine (R00945, EC 2.1.2.1). Catalysed by glycine hydroxymethyltransferase: BOH66_13375.
* 2-Phospho-D-glycerate <=> Phosphoenolpyruvate. 2-Phospho-D-glycerate <=> Phosphoenolpyruvate + H2O (R00658, EC 4.2.1.11). Catalysed by enolase 1/2/3: BOH66_06970.
* Phosphoenolpyruvate => Oxaloacetate. Orthophosphate + Oxaloacetate <=> H2O + Phosphoenolpyruvate + CO2 (R00345, EC 4.1.1.31). Catalysed by phosphoenolpyruvate carboxylase: BOH66_06915.
* Oxaloacetate => (S)-Malate. (S)-Malate + NAD+ <=> Oxaloacetate + NADH + H+ (R00342, EC 1.1.1.37). Catalysed by malate dehydrogenase: BOH66_15415.
* Acetate <=> Acetyl phosphate. ATP + Acetate <=> ADP + Acetyl phosphate (R00315, EC 2.7.2.1). Catalysed by acetate kinase: BOH66_05005.
* Acetyl phosphate <=> Acetyl-CoA. Acetyl-CoA + Orthophosphate <=> CoA + Acetyl phosphate (R00230, EC 2.3.1.8). Catalysed by phosphate acetyltransferase: BOH66_05000.
* Acetate <=> Acetyl-CoA. ATP + Acetate + CoA <=> AMP + Diphosphate + Acetyl-CoA (R00235, EC 6.2.1.1). Catalysed by acetyl-CoA synthetase: BOH66_05240.
* (2R)-O-Phospho-3-sulfolactate => (2R)-3-Sulfolactate. (2R)-O-Phospho-3-sulfolactate + H2O <=> (2R)-3-Sulfolactate + Orthophosphate (R05789, EC 3.1.3.71). Catalysed by 2-phosphosulfolactate phosphatase: BOH66_14420.
* (2R)-3-Sulfolactate => 3-Sulfopyruvate. (2R)-3-Sulfolactate + NAD+ <=> 3-Sulfopyruvate + NADH + H+ (R07136, EC 1.1.1.37). Catalysed by malate dehydrogenase: BOH66_15415.
* D-Fructose 1,6-bisphosphate => D-Fructose 6-phosphate. D-Fructose 1,6-bisphosphate + H2O <=> D-Fructose 6-phosphate + Orthophosphate (R00762, EC 3.1.3.11). Catalysed by fructose-1,6-bisphosphatase II: BOH66_07180.
* L-Serine => 5,10-Methylenetetrahydromethanopterin. L-Serine + 5,6,7,8-Tetrahydromethanopterin <=> 5,10-Methylenetetrahydromethanopterin + Glycine + H2O (R09099, EC 2.1.2.1). Catalysed by glycine hydroxymethyltransferase: BOH66_13375.
* 2-Phospho-D-glycerate <=> 3-Phospho-D-glycerate (R01518, EC 5.4.2.11). Catalysed by 2,3-bisphosphoglycerate-dependent phosphoglycerate mutase: BOH66_05565.

[Modules complete in this genome]
* Serine biosynthesis, glycerate-3P => serine (M00020)
